# External stimuli response > pathogen > effector-triggered immunity (ETI) network > RIN4-RPM1 immune signalling > RIN4-regulatory factor (GCN4)

Organism: Sequoiadendron giganteum
Source: MapMan bin assignment (PLAZA 5.0)

Genes assigned to this bin (1):
- SEGI_23091

Identifier: 26.9.2.2.4
Parent bin: External stimuli response > pathogen > effector-triggered immunity (ETI) network > RIN4-RPM1 immune signalling
